LRRTM1: predicted functional interactions
Reactome functional interaction network. Organism: Homo sapiens.

LRRTM1 has a predicted functional interaction (classifier score) with LRRTM2 (0.91).